# Nucleotide excision repair - Streptomyces anulatus
KEGG pathway sanl03420
Organism: Streptomyces anulatus (Prokaryotes > Bacteria > Actinomycetota > Streptomyces)
Derived from the reference map by orthology, which does not show that the pathway is active here.
Only part of this genome's gene assignments is listed here.
Class: Genetic Information Processing > Replication and repair

Genes:
ligA (KZO11_26890): NAD-dependent DNA ligase LigA [K01972; EC 6.5.1.2]
ligA (KZO11_31800): NAD-dependent DNA ligase LigA [K01972; EC 6.5.1.2]
polA (KZO11_07420): DNA polymerase I [K02335; EC 2.7.7.7]
KZO11_12150: UvrD-helicase domain-containing protein [K03657; EC 5.6.2.4]
pcrA (KZO11_23180): DNA helicase PcrA [K03657; EC 5.6.2.4]
KZO11_25225: UvrD-helicase domain-containing protein [K03657; EC 5.6.2.4]
KZO11_25245: ATP-dependent DNA helicase UvrD2 [K03657; EC 5.6.2.4]
uvrA (KZO11_07235): excinuclease ABC subunit A [K03701]
uvrA (KZO11_35000): excinuclease ABC subunit A [K03701]
uvrB (KZO11_07265): excinuclease ABC subunit B [K03702]
uvrC (KZO11_07210): excinuclease ABC subunit C [K03703]
mfd (KZO11_13820): transcription-repair coupling factor [K03723; EC 5.6.2.4]
KZO11_20775: DEAD\/DEAH box helicase [K10843; EC 5.6.2.4]
